Pyridoxine 5'-phosphate biosynthesis in Photobacterium swingsii

Class: Cofactor biosynthesis. Proteins placed by automatic annotation (unreviewed entries).

Sub-pathway: pyridoxine 5'-phosphate from D-erythrose 4-phosphate
Step 1 of 5: erythrose-4-phosphate dehydrogenase (EC 1.2.1.72). Genes: epd (C9I94_21580, A0A2T3NZM2)
  D-erythrose 4-phosphate + NAD(+) + H2O = 4-phospho-D-erythronate + NADH + 2 H(+) [RHEA:12056]
Step 2 of 5: 4-phosphoerythronate dehydrogenase (EC 1.1.1.290). Genes: pdxB (C9I94_16845, A0A2T3P473)
  4-phospho-D-erythronate + NAD(+) = (R)-3-hydroxy-2-oxo-4-phosphooxybutanoate + NADH + H(+) [RHEA:18829]
Step 3 of 5: phosphoserine transaminase (EC 2.6.1.52). Genes: serC (C9I94_02530, A0A0J8VF78)
  4-(phosphooxy)-L-threonine + 2-oxoglutarate = (R)-3-hydroxy-2-oxo-4-phosphooxybutanoate + L-glutamate [RHEA:16573]
  O-phospho-L-serine + 2-oxoglutarate = 3-phosphooxypyruvate + L-glutamate [RHEA:14329]
Step 4 of 5: 4-hydroxythreonine-4-phosphate dehydrogenase (EC 1.1.1.262). Genes: pdxA (C9I94_20015, A0A2T3P224)
  4-(phosphooxy)-L-threonine + NAD(+) = 3-amino-2-oxopropyl phosphate + CO2 + NADH [RHEA:32275]
Step 5 of 5: pyridoxine 5'-phosphate synthase (EC 2.6.99.2). Genes: pdxJ (C9I94_21395, A0A0J8V6S4)
  3-amino-2-oxopropyl phosphate + 1-deoxy-D-xylulose 5-phosphate = pyridoxine 5'-phosphate + phosphate + 2 H2O + H(+) [RHEA:15265]
